Protein lipoylation via endogenous pathway in Actinokineospora bangkokensis

Class: Protein modification. Proteins placed by automatic annotation (unreviewed entries).

Sub-pathway: protein N(6)-(lipoyl)lysine from octanoyl-[acyl-carrier-protein]
Step 1 of 2: lipoyl(octanoyl) transferase (EC 2.3.1.181). Genes: lipB (BJP25_07110, A0A1Q9LTB9)
  octanoyl-[ACP] + L-lysyl-[protein] = N(6)-octanoyl-L-lysyl-[protein] + holo-[ACP] + H(+) [RHEA:17665]
Step 2 of 2: lipoyl synthase (EC 2.8.1.8). Genes: lipA (BJP25_07075, A0A1Q9LTA3)
  [[Fe-S] cluster scaffold protein carrying a second [4Fe-4S](2+) cluster] + N(6)-octanoyl-L-lysyl-[protein] + 2 oxidized [2Fe-2S]-[ferredoxin] + 2 S-adenosyl-L-methionine + 4 H(+) = [[Fe-S] cluster scaffold protein] + N(6)-[(R)-dihydrolipoyl]-L-lysyl-[protein] + 4 Fe(3+) + 2 hydrogen sulfide + 2 5'-deoxyadenosine + 2 L-methionine + 2 reduced [2Fe-2S]-[ferredoxin] [RHEA:16585]
